Chorismate biosynthesis in Enterococcus saccharolyticus subsp. saccharolyticus ATCC 43076

Class: Metabolic intermediate biosynthesis. Proteins placed by automatic annotation (unreviewed entries).

Sub-pathway: chorismate from D-erythrose 4-phosphate and phosphoenolpyruvate
Step 1 of 7: 3-deoxy-7-phosphoheptulonate synthase (EC 2.5.1.54). Genes: OMQ_02079 (S0N4Q0)
  D-erythrose 4-phosphate + phosphoenolpyruvate + H2O = 7-phospho-2-dehydro-3-deoxy-D-arabino-heptonate + phosphate [RHEA:14717]
Step 2 of 7: 3-dehydroquinate synthase (EC 4.2.3.4). Genes: aroB (OMQ_01300, S0JNC6)
  7-phospho-2-dehydro-3-deoxy-D-arabino-heptonate = 3-dehydroquinate + phosphate [RHEA:21968]
Step 3 of 7: 3-dehydroquinate dehydratase (EC 4.2.1.10). Genes: aroD (OMQ_01791, S0J6N2)
  3-dehydroquinate = 3-dehydroshikimate + H2O [RHEA:21096]
Step 4 of 7: shikimate dehydrogenase (NADP(+)) (EC 1.1.1.25); quinate/shikimate dehydrogenase [NAD(P)(+)] (EC 1.1.1.282); quinate/shikimate dehydrogenase (NAD(+)) (EC 1.1.1.24). Genes: aroE (OMQ_01298, S0JR44)
  shikimate + NADP(+) = 3-dehydroshikimate + NADPH + H(+) [RHEA:17737]
  L-quinate + NAD(+) = 3-dehydroquinate + NADH + H(+) [RHEA:22364]
  shikimate + NAD(+) = 3-dehydroshikimate + NADH + H(+) [RHEA:17741]
Step 5 of 7: shikimate kinase (EC 2.7.1.71). Genes: aroK (OMQ_01304, S0JAP2)
  shikimate + ATP = 3-phosphoshikimate + ADP + H(+) [RHEA:13121]
Step 6 of 7: 3-phosphoshikimate 1-carboxyvinyltransferase (EC 2.5.1.19). Genes: aroA (OMQ_01303, S0NIR9)
  3-phosphoshikimate + phosphoenolpyruvate = 5-O-(1-carboxyvinyl)-3-phosphoshikimate + phosphate [RHEA:21256]
Step 7 of 7: chorismate synthase (EC 4.2.3.5). Genes: aroC (OMQ_01301, S0J8Y7)
  5-O-(1-carboxyvinyl)-3-phosphoshikimate = chorismate + phosphate [RHEA:21020]
